A KEGG organism pathway
Organism: Nostoc flagelliforme (Prokaryotes > Bacteria > Cyanobacteriota > Nostoc)
Genes are placed on KEGG's reference pathway by orthology. The organism may not use every step.

## Reaction sequence 1
1. Phytyl diphosphate + Homogentisate => 2-Methyl-6-phytylquinol. Phytyl diphosphate + Homogentisate <=> 2-Methyl-6-phytylquinol + Diphosphate + CO2 (R07500, EC 2.5.1.115). Catalysed by homogentisate phytyltransferase / homogentisate geranylgeranyltransferase: COO91_06216.
2. 2-Methyl-6-phytylquinol => 2,3-Dimethyl-5-phytylquinol. 2-Methyl-6-phytylquinol + S-Adenosyl-L-methionine <=> 2,3-Dimethyl-5-phytylquinol + S-Adenosyl-L-homocysteine (R07501, EC 2.1.1.295). Catalysed by MPBQ/MSBQ methyltransferase: COO91_01274, COO91_04730.
3. 2,3-Dimethyl-5-phytylquinol <=> gamma-Tocopherol (R07502, EC 5.5.1.24). Catalysed by tocopherol cyclase: COO91_05004.
4. gamma-Tocopherol => alpha-Tocopherol. S-Adenosyl-L-methionine + gamma-Tocopherol <=> S-Adenosyl-L-homocysteine + alpha-Tocopherol (R07236, EC 2.1.1.95). Catalysed by tocopherol O-methyltransferase: COO91_06862.
5. From the product of step 1: 2-Methyl-6-phytylquinol <=> delta-Tocopherol (R07503, EC 5.5.1.24). Catalysed by tocopherol cyclase: COO91_05004.
6. delta-Tocopherol => beta-Tocopherol. delta-Tocopherol + S-Adenosyl-L-methionine <=> beta-Tocopherol + S-Adenosyl-L-homocysteine (R07504, EC 2.1.1.95). Catalysed by tocopherol O-methyltransferase: COO91_06862.
7. From the substrate of step 1: Geranylgeranyl diphosphate + Homogentisate => 6-Geranylgeranyl-2-methylbenzene-1,4-diol. Geranylgeranyl diphosphate + Homogentisate <=> Diphosphate + 6-Geranylgeranyl-2-methylbenzene-1,4-diol + CO2 (R10708, EC 2.5.1.116). Catalysed by homogentisate phytyltransferase / homogentisate geranylgeranyltransferase: COO91_06216.
8. 6-Geranylgeranyl-2-methylbenzene-1,4-diol => 6-Geranylgeranyl-2,3-dimethylbenzene-1,4-diol. S-Adenosyl-L-methionine + 6-Geranylgeranyl-2-methylbenzene-1,4-diol <=> S-Adenosyl-L-homocysteine + 6-Geranylgeranyl-2,3-dimethylbenzene-1,4-diol (R10710, EC 2.1.1.295). Catalysed by MPBQ/MSBQ methyltransferase: COO91_01274, COO91_04730.
9. 6-Geranylgeranyl-2,3-dimethylbenzene-1,4-diol => gamma-Tocotrienol. gamma-Tocotrienol <=> 6-Geranylgeranyl-2,3-dimethylbenzene-1,4-diol (R10624, EC 5.5.1.24). Catalysed by tocopherol cyclase: COO91_05004.
10. gamma-Tocotrienol => alpha-Tocotrienol. S-Adenosyl-L-methionine + gamma-Tocotrienol <=> S-Adenosyl-L-homocysteine + alpha-Tocotrienol (R10491, EC 2.1.1.95). Catalysed by tocopherol O-methyltransferase: COO91_06862.
11. From the product of step 7: 6-Geranylgeranyl-2-methylbenzene-1,4-diol => delta-Tocotrienol. delta-Tocotrienol <=> 6-Geranylgeranyl-2-methylbenzene-1,4-diol (R10623, EC 5.5.1.24). Catalysed by tocopherol cyclase: COO91_05004.
12. delta-Tocotrienol => beta-Tocotrienol. S-Adenosyl-L-methionine + delta-Tocotrienol <=> S-Adenosyl-L-homocysteine + beta-Tocotrienol (R10492, EC 2.1.1.95). Catalysed by tocopherol O-methyltransferase: COO91_06862.

## Reaction sequence 2 (genes listed for only part of it)
1. Chorismate <=> Isochorismate (R01717, EC 5.4.4.2). Catalysed by menaquinone-specific isochorismate synthase: COO91_09026.
2. Isochorismate => 2-Succinyl-5-enolpyruvyl-6-hydroxy-3-cyclohexene-1-carboxylate. Isochorismate + 2-Oxoglutarate <=> 2-Succinyl-5-enolpyruvyl-6-hydroxy-3-cyclohexene-1-carboxylate + CO2 (R08165, EC 2.2.1.9). Catalysed by 2-succinyl-5-enolpyruvyl-6-hydroxy-3-cyclohexene-1-carboxylate synthase: COO91_04404.
3. 2-Succinyl-5-enolpyruvyl-6-hydroxy-3-cyclohexene-1-carboxylate => (1R,6R)-6-Hydroxy-2-succinylcyclohexa-2,4-diene-1-carboxylate. 2-Succinyl-5-enolpyruvyl-6-hydroxy-3-cyclohexene-1-carboxylate <=> (1R,6R)-6-Hydroxy-2-succinylcyclohexa-2,4-diene-1-carboxylate + Pyruvate (R08166, EC 4.2.99.20). Catalysed by 2-succinyl-6-hydroxy-2,4-cyclohexadiene-1-carboxylate synthase: COO91_04925.
4. (1R,6R)-6-Hydroxy-2-succinylcyclohexa-2,4-diene-1-carboxylate => 2-Succinylbenzoate. 2-Succinylbenzoate + H2O <=> (1R,6R)-6-Hydroxy-2-succinylcyclohexa-2,4-diene-1-carboxylate (R04031, EC 4.2.1.113). Catalysed by o-succinylbenzoate synthase: COO91_09024.
5. 2-Succinylbenzoate => 2-Succinylbenzoyl-CoA. ATP + 2-Succinylbenzoate + CoA <=> AMP + Diphosphate + 2-Succinylbenzoyl-CoA (R04030, EC 6.2.1.26). Catalysed by o-succinylbenzoate---CoA ligase: COO91_09023.
6. 2-Succinylbenzoyl-CoA <=> 1,4-Dihydroxy-2-naphthoyl-CoA. 2-Succinylbenzoyl-CoA <=> 1,4-Dihydroxy-2-naphthoyl-CoA + H2O (R07263, EC 4.1.3.36). Catalysed by naphthoate synthase: COO91_04410.
7. 1,4-Dihydroxy-2-naphthoyl-CoA => 1,4-Dihydroxy-2-naphthoate. 1,4-Dihydroxy-2-naphthoyl-CoA + H2O <=> 1,4-Dihydroxy-2-naphthoate + CoA (R07262, EC 3.1.2.28). Catalysed by 1,4-dihydroxy-2-naphthoyl-CoA hydrolase: COO91_09022.
8. 1,4-Dihydroxy-2-naphthoate => 2-Carboxy-1,4-naphthoquinone. Reaction R12254. No gene is listed for this step.
9. 2-Carboxy-1,4-naphthoquinone + Phytyl diphosphate => 2-Phytyl-1,4-naphthoquinone. Phytyl diphosphate + 2-Carboxy-1,4-naphthoquinone <=> 2-Phytyl-1,4-naphthoquinone + Diphosphate + CO2 (R12255, EC 2.5.1.130). Catalysed by 2-carboxy-1,4-naphthoquinone phytyltransferase: COO91_09025.
10. 2-Phytyl-1,4-naphthoquinone => Demethylphylloquinol. 2-Phytyl-1,4-naphthoquinone + NADPH + H+ <=> Demethylphylloquinol + NADP+ (R11061, EC 1.6.5.12). Catalysed by demethylphylloquinone reductase: COO91_00248.
11. Demethylphylloquinol => Phylloquinol. Demethylphylloquinol + S-Adenosyl-L-methionine <=> Phylloquinol + S-Adenosyl-L-homocysteine (R04994, EC 2.1.1.329). Catalysed by demethylphylloquinol methyltransferase: COO91_03075.

## Further reactions
4-Hydroxybenzoate + all-trans-Polyprenyl diphosphate => 4-Hydroxy-3-polyprenylbenzoate. all-trans-Polyprenyl diphosphate + 4-Hydroxybenzoate <=> 4-Hydroxy-3-polyprenylbenzoate + Diphosphate (R05000, EC 2.5.1.39). Catalysed by 4-hydroxybenzoate polyprenyltransferase: COO91_08937.
Chorismate <=> 4-Hydroxybenzoate. 4-Hydroxybenzoate + Pyruvate <=> Chorismate (R01302, EC 4.1.3.40). Catalysed by chorismate lyase: COO91_02885.
4-Hydroxy-3-polyprenylbenzoate => 2-Polyprenylphenol. 2-Polyprenylphenol + CO2 <=> 4-Hydroxy-3-polyprenylbenzoate (R04985, EC 4.1.1.98). Catalysed by 4-hydroxy-3-polyprenylbenzoate decarboxylase: COO91_05434; flavin prenyltransferase: COO91_07408.
2-Polyprenyl-6-methoxyphenol => 2-Methoxy-6-all-trans-polyprenyl-1,4-benzoquinol. 2-Polyprenyl-6-methoxyphenol + Oxygen <=> 2-Methoxy-6-all-trans-polyprenyl-1,4-benzoquinol + H2O (R12658, EC 1.14.13.-). Catalysed by 2-octaprenyl-6-methoxyphenol hydroxylase: COO91_09041.
2-Methyl-6-solanyl-1,4-benzoquinol => Plastoquinol-9. S-Adenosyl-L-methionine + 2-Methyl-6-solanyl-1,4-benzoquinol <=> S-Adenosyl-L-homocysteine + Plastoquinol-9 (R10709, EC 2.1.1.295). Catalysed by MPBQ/MSBQ methyltransferase: COO91_01274, COO91_04730.
Phylloquinone => Phylloquinol. Phylloquinone + NADH + H+ <=> Phylloquinol + NAD+ (R03816, EC 1.6.5.2). Catalysed by NAD(P)H dehydrogenase (quinone): COO91_09406, COO91_09488.
Menaquinone => Menaquinol. Menaquinone + H+ + NADH <=> Menaquinol + NAD+ (R02964, EC 1.6.5.2). Catalysed by NAD(P)H dehydrogenase (quinone): COO91_09406, COO91_09488.
3-(4-Hydroxyphenyl)pyruvate => Homogentisate. 3-(4-Hydroxyphenyl)pyruvate + Oxygen <=> Homogentisate + CO2 (R02521, EC 1.13.11.27). Catalysed by 4-hydroxyphenylpyruvate dioxygenase: COO91_04202.
2-Polyprenyl-6-methoxyphenol + Oxygen <=> 2-Polyprenyl-6-methoxy-1,4-benzoquinone + H2O (R08773, EC 1.14.13.-). Catalysed by 2-octaprenyl-6-methoxyphenol hydroxylase: COO91_09041.

Name of this pathway: Ubiquinone and other terpenoid-quinone biosynthesis - Nostoc flagelliforme
KEGG pathway nfl00130
Class: Metabolism > Metabolism of cofactors and vitamins

Ubiquinone (UQ), also called coenzyme Q, and plastoquinone (PQ) are electron carriers in oxidative phosphorylation and photosynthesis, respectively. The quinoid nucleus of ubiquinone is derived from the shikimate pathway; 4-hydroxybenzoate is directly formed from chorismate in bacteria, while it can be formed from either chorismate or tyrosine in yeast. The following biosynthesis of terpenoid moiety involves reactions of prenylation, decarboxylation, and three hydroxylations alternating with three methylations. The order of these reactions are somewhat different between bacteria and yeast. Phylloquinone (vitamin K1), menaquinone (vitamin K2), and tocopherol (vitamin E) are fat-soluble vitamins. Phylloquinone is a compound present in all photosynthetic plants serving as a cofactor for photosystem I-mediated electron transport. Menaquinone is an obligatory component of the electron-transfer pathway in bacteria.

## Modules complete in this genome
Tocopherol/tocotorienol biosynthesis, homogentisate + phytyl/geranylgeranyl-PP => tocopherol/tocotorienol (M00112)
Phylloquinone biosynthesis, chorismate (+ phytyl-PP) => phylloquinol (M00932)
